MapMan bin: Nutrient uptake > phosphorus assimilation > phosphate uptake > phosphate transporter (PHT1)
Species: Salvia bowleyana
Database: MapMan bin assignment (PLAZA 5.0)
Identifier: 25.3.2.1
Parent bin: Nutrient uptake > phosphorus assimilation > phosphate uptake

Genes assigned to this bin (15):
SalBow2G2885 SalBow5G4490 SalBow6G1741 SalBow7G1280 SalBow5G1054 SalBow2G1259 SalBow2G2045 SalBow1G5330 SalBow8G3088 SalBow2G2743 SalBow2G0458 SalBow3G4491 SalBow5G5177 SalBow5G4924 SalBow7G0394
